A KEGG organism pathway
Organism: Anaplasma centrale (Prokaryotes > Bacteria > Alphaproteobacteria > Anaplasma)
The steps and any description are KEGG's general ones. This genome's genes are matched to them by orthology.

Interactions and regulation (reference wiring, genes placed by orthology)
- Orthophosphate is linked to the complex of pstB + pstA + pstC + pstS (relation type not given).
- Fe3+ is linked to the complex of ACIS_00908 [afuC] + ACIS_01053 [afuB] + ACIS_00061 [afuA] (relation type not given).
- Lipoprotein is linked to the complex of ACIS_00020 [lolD] + lolE (relation type not given).
- Heme is linked to the complex of ccmA + ccmB + ACIS_01102 [ccmC] (relation type not given).
- Phospholipid is linked to the complex of ACIS_00189 [mlaF] + ACIS_00188 [mlaE] + ACIS_00248 [mlaC] + ACIS_00067 [mlaD] (relation type not given).
- Zinc cation is linked to the complex of ACIS_00904 [znuC] + ACIS_00550 [znuB] + ACIS_00905 [znuA] (relation type not given).

Genes
- ACIS_00061: putative ABC-type Fe3+ transport system protein [K02012]
- ACIS_01053: putative transport protein [K02011]
- ACIS_00908: ABC transporter, ATP-binding protein [K02010; EC 7.2.2.7]
- ACIS_00248: putative ABC transporter [K07323]
- ACIS_00067: putative ABC transporter [K02067]
- ACIS_00188: putative ABC transporter [K02066]
- ACIS_00189: ribonucleotide transport ATP-binding protein [K02065]
- pstS (ACIS_01058): phosphate ABC transporter, periplasmic phosphate-binding protein [K02040]
- pstC (ACIS_01065): phosphate ABC transporter, permease protein [K02037]
- pstA (ACIS_00518): phosphate ABC transporter permease [K02038]
- pstB (ACIS_00469): phosphate ABC transporter [K02036; EC 7.3.2.1]
- ACIS_00905: putative Zinc binding protein ZnuA [K09815]
- ACIS_00550: putative zinc transporter protein ZnuB [K09816]
- ACIS_00904: putative zinc transporter ATPase, ZnuC [K09817; EC 7.2.2.20]
- lolE (ACIS_00212): lipoprotein releasing system, transmembrane protein [K09808]
- ACIS_00020: ABC transporter, ATP-binding protein [K09810; EC 7.6.2.-]
- ACIS_01102: putative ABC-type transport system protein [K02195]
- ccmB (ACIS_00246): cytochrome c-type biogenesis protein/heme exporter protein [K02194]
- ccmA (ACIS_01132): cytochrome c biogenesis protein CcmA [K02193; EC 7.6.2.5]
- ACIS_00408: putative ABC-type protease ArpD [K12536]

The pathway described above: ABC transporters - Anaplasma centrale
KEGG pathway acn02010
Class: Environmental Information Processing > Membrane transport

The ATP-binding cassette (ABC) transporters form one of the largest known protein families, and are widespread in bacteria, archaea, and eukaryotes. They couple ATP hydrolysis to active transport of a wide variety of substrates such as ions, sugars, lipids, sterols, peptides, proteins, and drugs. The structure of a prokaryotic ABC transporter usually consists of three components; typically two integral membrane proteins each having six transmembrane segments, two peripheral proteins that bind and hydrolyze ATP, and a periplasmic (or lipoprotein) substrate-binding protein. Many of the genes for the three components form operons as in fact observed in many bacterial and archaeal genomes. On the other hand, in a typical eukaryotic ABC transporter, the membrane spanning protein and the ATP-binding protein are fused, forming a multi-domain protein with the membrane-spanning domain (MSD) and the nucleotide-binding domain (NBD).
